# Flagellar assembly - Naasia aerilata
KEGG pathway naei02040
Organism: Naasia aerilata (Prokaryotes > Bacteria > Actinomycetota > Naasia)
Derived from the reference map by orthology, which does not show that the pathway is active here.
Only part of this genome's gene assignments is listed here.
Class: Cellular Processes > Cell motility

[Genes]
* flgL (GCM126_10200): flagellar hook-associated protein 3 FlgL [K02397]
* GCM126_10160: RNA polymerase sigma factor [K02405]
* GCM126_10150: flagellin [K02406]
* fliD (GCM126_10140): flagellar hook-associated protein 2 [K02407]
* GCM126_10040: hypothetical protein [K02412; EC 7.4.2.8]
* GCM126_10020: hypothetical protein [K02414]
* fliP (GCM126_09930): flagellar biosynthesis protein FliP [K02419]
* fliQ (GCM126_09920): flagellar biosynthesis protein FliQ [K02420]
* fliR (GCM126_09910): flagellar biosynthesis protein FliR [K02421]
